misc > peroxidases;redox
Chlamydomonas reinhardtii, MapMan bin assignment (MapMan 3, JGI v5.5)

Parent bin: "misc
Child terms with annotated genes: misc > peroxidases;redox > ascorbate and glutathione (1)

misc > peroxidases;redox > ascorbate and glutathione (1):
- CHLRE_06g285150v5 (uncharacterized protein)
